One subsystem of EMBL GEMs Sulfitobacter geojensis MM 124, a genome-scale metabolic model of Sulfitobacter geojensis MM 124: 22 reactions and 19 genes.
The model file names no subsystems; reactions are grouped by the subsystem or pathway that their identifiers have in BiGG, VMH, KEGG or MetaCyc, so a group may be only a fragment of its pathway.

- L-Aspartate + GTP + IMP => N6-(1,2-Dicarboxyethyl)-AMP + GDP + 2 H+ + Phosphate in the cytosol. Adenylosuccinate synthase (EC 6.3.4.4), encoded by Z947_RS0115880 [WP_025045273_1].
- N6-(1,2-Dicarboxyethyl)-AMP <=> AMP + Fumarate in the cytosol. Adenylsuccinate lyase (EC 4.3.2.2), encoded by purB [WP_025044179_1].
- (S)-2-[5-Amino-1-(5-phospho-D-ribosyl)imidazole-4-carboxamido]succinate <=> 5-Amino-1-(5-Phospho-D-ribosyl)imidazole-4-carboxamide + Fumarate in the cytosol. Adenylosuccinate lyase (EC 4.3.2.2), encoded by purB [WP_025044179_1].
- 10-Formyltetrahydrofolate + 5-Amino-1-(5-Phospho-D-ribosyl)imidazole-4-carboxamide <=> 5-Formamido-1-(5-phospho-D-ribosyl)imidazole-4-carboxamide + 5,6,7,8-Tetrahydrofolate in the cytosol. Phosphoribosylaminoimidazolecarboxamide formyltransferase (EC 2.1.2.3), encoded by purH [WP_025043261_1].
- H2O + IMP <=> 5-Formamido-1-(5-phospho-D-ribosyl)imidazole-4-carboxamide in the cytosol. IMP cyclohydrolase (EC 3.5.4.10), encoded by purH [WP_025043261_1].
- 10-Formyltetrahydrofolate + N1-(5-Phospho-D-ribosyl)glycinamide <=> N2-Formyl-N1-(5-phospho-D-ribosyl)glycinamide + H+ + 5,6,7,8-Tetrahydrofolate in the cytosol. Phosphoribosylglycinamide formyltransferase (EC 2.1.2.2), encoded by purN [WP_025044906_1].
- ATP + N2-Formyl-N1-(5-phospho-D-ribosyl)glycinamide + L-Glutamine + H2O => ADP + 2-(Formamido)-N1-(5-phospho-D-ribosyl)acetamidine + L-Glutamate + H+ + Phosphate in the cytosol. Phosphoribosylformylglycinamidine synthase (EC 6.3.5.3), encoded by purL [WP_025045022_1].
- ATP + 2-(Formamido)-N1-(5-phospho-D-ribosyl)acetamidine => ADP + 5-amino-1-(5-phospho-D-ribosyl)imidazole + 2 H+ + Phosphate in the cytosol. Phosphoribosylaminoimidazole synthase (EC 6.3.3.1), encoded by purM [WP_025044907_1].
- 5-amino-1-(5-phospho-D-ribosyl)imidazole + ATP + Bicarbonate => 5-phosphoribosyl-5-carboxyaminoimidazole + ADP + H+ + Phosphate in the cytosol. Phosphoribosylaminoimidazole carboxylase (EC 6.3.4.18), encoded by larB [WP_037938772_1].
- 5-amino-1-(5-phospho-D-ribosyl)imidazole-4-carboxylate <=> 5-phosphoribosyl-5-carboxyaminoimidazole in the cytosol. Phosphoribosylaminoimidazole carboxylase (mutase rxn) (EC 5.4.99.18), encoded by purE [WP_025045742_1] or larB [WP_037938772_1].
- (S)-Dihydroorotate + Fumarate => Orotate + Succinate in the cytosol. Fumarate dependent DHORD (EC 1.3.98.1), no gene assigned.
- Orotidine 5'-phosphate + Diphosphate <=> Orotate + 5-Phospho-alpha-D-ribose 1-diphosphate in the cytosol. Orotate phosphoribosyltransferase (EC 2.4.2.10), encoded by Z947_RS0114610 [WP_025045032_1].
- L-Glutamine + H2O + 5-Phospho-alpha-D-ribose 1-diphosphate => L-Glutamate + Diphosphate + 5-Phospho-beta-D-ribosylamine in the cytosol. Glutamine phosphoribosyldiphosphate amidotransferase (EC 2.4.2.14), encoded by purF [WP_025045041_1].
- ATP + Glycine + 5-Phospho-beta-D-ribosylamine <=> ADP + N1-(5-Phospho-D-ribosyl)glycinamide + H+ + Phosphate in the cytosol. Phosphoribosylglycinamide synthase (EC 6.3.4.13), encoded by purM [WP_025044907_1] or purD [WP_025045219_1].
- L-Aspartate + Carbamoyl phosphate => N-Carbamoyl-L-aspartate + H+ + Phosphate in the cytosol. Aspartate carbamoyltransferase (EC 2.1.3.2), encoded by Z947_RS0118785 [WP_025045825_1].
- (S)-Dihydroorotate + H2O <=> N-Carbamoyl-L-aspartate + H+ in the cytosol. Dihydroorotase (EC 3.5.2.3), encoded by pyrC [WP_025045031_1] or pyrC [WP_025045828_1].
- ATP + L-Glutamine + H2O + UTP => ADP + CTP + L-Glutamate + 2 H+ + Phosphate in the cytosol. CTP synthase (glutamine) (EC 6.3.4.2), encoded by Z947_RS0115910 [WP_025045279_1].
- H2O + IMP + NAD+ => H+ + NADH + Xanthosine 5'-phosphate in the cytosol. IMP dehydrogenase (EC 1.1.1.205), encoded by guaB [WP_025044852_1].
- ATP + L-Glutamine + H2O + Xanthosine 5'-phosphate => AMP + L-Glutamate + GMP + 2 H+ + Diphosphate in the cytosol. GMP synthase (EC 6.3.5.2), encoded by guaA [WP_025044651_1].
- DATP + GMP <=> DADP + GDP in the cytosol. Guanylate kinase  GMPdATP (EC 2.7.4.8), encoded by gmk [WP_025044797_1].
- H+ + Orotidine 5'-phosphate => CO2 + UMP in the cytosol. Orotidine-5'-phosphate decarboxylase (EC 4.1.1.23), encoded by pyrF [WP_025043302_1].
- 5-amino-1-(5-phospho-D-ribosyl)imidazole-4-carboxylate + L-Aspartate + ATP => (S)-2-[5-Amino-1-(5-phospho-D-ribosyl)imidazole-4-carboxamido]succinate + ADP + H+ + Phosphate in the cytosol. Phosphoribosylaminoimidazolesuccinocarboxamide synthase (EC 6.3.2.6), encoded by purC [WP_025044892_1].

Subsystem: Purine and Pyrimidine Biosynthesis